Prephenate biosynthesis in Amycolatopsis suaedae

Class: Metabolic intermediate biosynthesis. Proteins placed by automatic annotation (unreviewed entries).

Other members. Genes: aroQ (EWH70_19540, A0A4Q7J7W3)
